Malonyl-CoA biosynthesis in Fomitopsis schrenkii

Class: Lipid metabolism. Proteins placed by automatic annotation (unreviewed entries).

Sub-pathway: malonyl-CoA from acetyl-CoA
Step 1 of 1: biotin carboxylase (EC 6.3.4.14); acetyl-CoA carboxylase (EC 6.4.1.2). Genes: FOMPIDRAFT_97285 (S8ECV4)
  N(6)-biotinyl-L-lysyl-[protein] + hydrogencarbonate + ATP = N(6)-carboxybiotinyl-L-lysyl-[protein] + ADP + phosphate + H(+) [RHEA:13501]
  hydrogencarbonate + acetyl-CoA + ATP = malonyl-CoA + ADP + phosphate + H(+) [RHEA:11308]
